Ligases: forming carbon-sulfur bonds (EC 6.2) in the metabolic network bigg_iSDY_1059 of Shigella dysenteriae serotype 1 (strain Sd197)

- O-succinylbenzoate-CoA ligase (SUCBZL): 2-succinylbenzoate + CoA + ATP => diphosphate + AMP + 2-succinylbenzoyl-CoA [cytoplasm]. Genes: SDY_2456. EC 6.2.1.26
- Glutaryl-CoA synthetase (GLCOAS): glutarate + CoA + ATP => glutaryl-CoA + ADP + phosphate [cytoplasm]. Genes: SDY_0667. EC 6.2.1.6
- Succinyl-CoA synthetase (ADP-forming) (SUCOAS): succinyl-CoA + ADP + phosphate <=> CoA + ATP + succinate [cytoplasm]. Genes: SDY_0667 and SDY_0666. EC 6.2.1.5
- Acyl-[acyl-carrier-protein] synthetase (n-C14:0) (AACPS1): ATP + acyl carrier protein + tetradecanoate => diphosphate + AMP + myristoyl-[acyl-carrier protein] [cytoplasm]. Genes: SDY_2056 and SDY_3053. EC 6.2.1.20
- Acyl-[acyl-carrier-protein] synthetase (n-C14:1) (AACPS2): (9E)-tetradecenoic acid + ATP + acyl carrier protein => diphosphate + AMP + Cis-tetradec-7-enoyl-[acyl-carrier protein] (n-C14:1) [cytoplasm]. Genes: SDY_2056 and SDY_3053. EC 6.2.1.20
- Acyl-[acyl-carrier-protein] synthetase (n-C16:0) (AACPS3): hexadecanoate + ATP + acyl carrier protein => diphosphate + AMP + palmitoyl-[acyl-carrier protein] [cytoplasm]. Genes: SDY_2056 and SDY_3053. EC 6.2.1.20
- Acyl-[acyl-carrier-protein] synthetase (n-C18:0) (AACPS6): ATP + acyl carrier protein + octadecanoate => diphosphate + AMP + Octadecanoyl-ACP (n-C18:0ACP) [cytoplasm]. Genes: SDY_2056 and SDY_3053. EC 6.2.1.20
- Acyl-[acyl-carrier-protein] synthetase (n-C12:0) (AACPS7): ATP + acyl carrier protein + dodecanoate => diphosphate + AMP + Dodecanoyl-[acyl-carrier protein] [cytoplasm]. Genes: SDY_2056 and SDY_3053. EC 6.2.1.l
- Acyl-[acyl-carrier-protein] synthetase (n-C10:0) (AACPS8): decanoate + ATP + acyl carrier protein => diphosphate + AMP + Decanoyl-ACP (n-C10:0ACP) [cytoplasm]. Genes: SDY_2056 and SDY_3053. EC 6.2.1.20
- Acyl-[acyl-carrier-protein] synthetase (n-C8:0) (AACPS9): ATP + acyl carrier protein + octanoate => diphosphate + AMP + Octanoyl-ACP (n-C8:0ACP) [cytoplasm]. Genes: SDY_2056 and SDY_3053. EC 6.2.1.l
- 2,3-dihydroxybenzoate adenylate synthase (DHBS): ATP + H(+) + 2,3-dihydroxybenzoate => diphosphate + 2,3-dihydroxybenzoyl-5'-AMP [cytoplasm]. Genes: SDY_0525. EC 6.2.1.71
